Bile acid biosynthesis in Crotophaga sulcirostris

Class: Lipid metabolism. Proteins placed by automatic annotation (unreviewed entries).

Other members. Genes: Cyp7a1 (CROSUL_R12951, A0A7K5HY41)
